Organism: Coniochaeta ligniaria NRRL 30616. Proteins placed by automatic annotation (unreviewed entries).

Sub-pathway: (R)-lactate from methylglyoxal
Step 2 of 2: hydroxyacylglutathione hydrolase (EC 3.1.2.6). Genes: CONLIGDRAFT_576794 (A0A1J7IQQ5)
  an S-(2-hydroxyacyl)glutathione + H2O = a 2-hydroxy carboxylate + glutathione + H(+) [RHEA:21864]

Not placed at a step:
Other members. Genes: CONLIGDRAFT_584266 (A0A1J7ITG5)

Pathway: methylglyoxal degradation (secondary metabolite metabolism) in Coniochaeta ligniaria NRRL 30616.
